MapMan bin: Protein modification > targeting peptide maturation > plastid > carboxy-terminal processing peptidase (CtpA)
Species: Zea mays
Database: MapMan bin assignment (MapMan store resource 537)
Identifier: 18.11.3.3
Parent bin: Protein modification > targeting peptide maturation > plastid

Genes assigned to this bin (2):
- LOC103627890 (carboxyl-terminal-processing peptidase 2, chloroplastic)
- LOC103636140 (carboxyl-terminal-processing peptidase 1, chloroplastic)
